Pyrimidine metabolism - Vallitalea guaymasensis
KEGG pathway vgu00240
Organism: Vallitalea guaymasensis (Prokaryotes > Bacteria > Clostridia > Vallitalea)
Derived from the reference map by orthology, which does not show that the pathway is active here.
Class: Metabolism > Nucleotide metabolism

[De novo pyrimidine biosynthesis, glutamine (+ PRPP) => UMP (module M00051, complete in this genome)]
(1) L-Glutamine => Carbamoyl phosphate. 2 ATP + L-Glutamine + HCO3- + H2O <=> 2 ADP + Orthophosphate + L-Glutamate + Carbamoyl phosphate (R00575, EC 6.3.5.5). Catalysed by carbamoyl-phosphate synthase large subunit: carB (HYG85_05420), carB (HYG85_19470); carbamoyl-phosphate synthase small subunit: carA (HYG85_05425), carA (HYG85_19465).
(2) Carbamoyl phosphate => N-Carbamoyl-L-aspartate. Carbamoyl phosphate + L-Aspartate <=> Orthophosphate + N-Carbamoyl-L-aspartate (R01397, EC 2.1.3.2). Catalysed by aspartate carbamoyltransferase catalytic subunit: pyrB (HYG85_13810), HYG85_22810; aspartate carbamoyltransferase regulatory subunit: HYG85_13805.
(3) N-Carbamoyl-L-aspartate <=> (S)-Dihydroorotate. (S)-Dihydroorotate + H2O <=> N-Carbamoyl-L-aspartate (R01993, EC 3.5.2.3). Catalysed by dihydroorotase: HYG85_05435, HYG85_22815.
(4) (S)-Dihydroorotate <=> Orotate. (S)-Dihydroorotate + NAD+ <=> Orotate + H+ + NADH (R01869, EC 1.3.1.14). Catalysed by dihydroorotate dehydrogenase electron transfer subunit: HYG85_05415; dihydroorotate dehydrogenase (NAD+) catalytic subunit: HYG85_05410.
(5) Orotate + 5-Phospho-alpha-D-ribose 1-diphosphate <=> Orotidine 5'-phosphate. Orotidine 5'-phosphate + Diphosphate <=> Orotate + 5-Phospho-alpha-D-ribose 1-diphosphate (R01870, EC 2.4.2.10). Catalysed by orotate phosphoribosyltransferase: pyrE (HYG85_05405).
(6) Orotidine 5'-phosphate => UMP. Orotidine 5'-phosphate <=> UMP + CO2 (R00965, EC 4.1.1.23). Catalysed by orotidine-5'-phosphate decarboxylase: pyrF (HYG85_05430).

[Pyrimidine ribonucleotide biosynthesis, UMP => UDP/UTP,CDP/CTP (module M00052, partly present)]
(1) UMP <=> UDP. ATP + UMP <=> ADP + UDP (R00158, EC 2.7.4.22). Catalysed by uridylate kinase: HYG85_22120.
(2) UDP <=> UTP. Reaction R00156. No gene is listed for this step.
(3) UTP => CTP. ATP + UTP + Ammonia <=> ADP + Orthophosphate + CTP (R00571, EC 6.3.4.2). Catalysed by CTP synthase: HYG85_08885. Alternatively: ATP + UTP + L-Glutamine + H2O <=> ADP + Orthophosphate + CTP + L-Glutamate (R00573, EC 6.3.4.2). Catalysed by CTP synthase: HYG85_08885.
(4) CTP <=> CDP. Reaction R00570. No gene is listed for this step.

[Pyrimidine deoxyribonucleotide biosynthesis, UDP => dTTP (module M00938, partly present)]
(1) UDP => dUDP. Reaction R02018. No gene is listed for this step.
(2) dUDP <=> dUTP. Reaction R02331. No gene is listed for this step.
(3) dUTP => dUMP. dUTP + H2O <=> dUMP + Diphosphate (R02100, EC 3.6.1.23). Catalysed by dUTP diphosphatase: dut (HYG85_24130).
(4) dUMP => dTMP. dUMP + 5,10-Methylenetetrahydrofolate <=> Dihydrofolate + dTMP (R02101, EC 2.1.1.45). Catalysed by thymidylate synthase: thyA (HYG85_16010).
(5) dTMP => dTDP. ATP + dTMP <=> ADP + dTDP (R02094, EC 2.7.4.9). Catalysed by dTMP kinase: HYG85_10790.
(6) dTDP <=> dTTP. Reaction R02093. No gene is listed for this step.

[Further reactions]
  5,6-Dihydrouracil <=> 3-Ureidopropionate. 5,6-Dihydrouracil + H2O <=> 3-Ureidopropionate (R02269, EC 3.5.2.2). Catalysed by dihydropyrimidinase: HYG85_23185.
  (R)-5,6-Dihydrothymine <=> (R)-3-Ureidoisobutyrate. (R)-5,6-Dihydrothymine + H2O <=> (R)-3-Ureidoisobutyrate (R03055, EC 3.5.2.2). Catalysed by dihydropyrimidinase: HYG85_23185.
  Uracil => UMP. UMP + Diphosphate <=> Uracil + 5-Phospho-alpha-D-ribose 1-diphosphate (R00966, EC 2.4.2.9). Catalysed by uracil phosphoribosyltransferase: upp (HYG85_14630); pyrimidine operon attenuation protein / uracil phosphoribosyltransferase: pyrR (HYG85_22795).
  UMP => Uridine. UMP + H2O <=> Uridine + Orthophosphate (R00963, EC 3.1.3.5). Catalysed by 5'/3'-nucleotidase: surE (HYG85_02785); 5'-nucleotidase / UDP-sugar diphosphatase: HYG85_09860.
  Uridine => UMP. ATP + Uridine <=> ADP + UMP (R00964, EC 2.7.1.48). Catalysed by uridine kinase: HYG85_00735, udk (HYG85_12425).
  Uracil <=> Pseudouridine 5'-phosphate. Uracil + D-Ribose 5-phosphate <=> Pseudouridine 5'-phosphate + H2O (R01055, EC 4.2.1.70). Catalysed by pseudouridylate synthase: HYG85_14815.
  Uridine => UMP. UTP + Uridine <=> UDP + UMP (R00967). Catalysed by uridine kinase: HYG85_00735, udk.
  Uridine => UMP. GTP + Uridine <=> GDP + UMP (R00968, EC 2.7.1.48). Catalysed by uridine kinase: HYG85_00735, udk.
  Uridine => UMP. ITP + Uridine <=> IDP + UMP (R00970). Catalysed by uridine kinase: HYG85_00735, udk.
  Uridine => Uracil. Uridine + H2O <=> Uracil + D-Ribose (R01080, EC 3.2.2.3, 3.2.2.8). Catalysed by pyrimidine-specific ribonucleoside hydrolase: rihA (HYG85_14775).
  Uridine <=> Uracil. Uridine + Orthophosphate <=> Uracil + alpha-D-Ribose 1-phosphate (R01876, EC 2.4.2.2, 2.4.2.3). Catalysed by pyrimidine-nucleoside phosphorylase: HYG85_23825; uridine phosphorylase: HYG85_10140, HYG85_14800.
  Uridine => UMP. dGTP + Uridine <=> dGDP + UMP (R01880). Catalysed by uridine kinase: HYG85_00735, udk.
  Uridine => UMP. dTTP + Uridine <=> dTDP + UMP (R02097). Catalysed by uridine kinase: HYG85_00735, udk.
  Uridine => UMP. dCTP + Uridine <=> dCDP + UMP (R02327). Catalysed by uridine kinase: HYG85_00735, udk.
  Uridine => UMP. dUTP + Uridine <=> dUDP + UMP (R02332). Catalysed by uridine kinase: HYG85_00735, udk.
  dUMP => dUDP. ATP + dUMP <=> ADP + dUDP (R02098, EC 2.7.4.9). Catalysed by dTMP kinase: HYG85_10790.
  dUMP => Deoxyuridine. dUMP + H2O <=> Deoxyuridine + Orthophosphate (R02102, EC 3.1.3.5). Catalysed by 5'/3'-nucleotidase: surE; 5'-nucleotidase / UDP-sugar diphosphatase: HYG85_09860.
  Deoxyuridine => dUMP. ATP + Deoxyuridine <=> ADP + dUMP (R02099, EC 2.7.1.21). Catalysed by thymidine kinase: HYG85_10275.
  Deoxyuridine <=> Uracil. Deoxyuridine + Orthophosphate <=> Uracil + 2-Deoxy-D-ribose 1-phosphate (R02484, EC 2.4.2.2, 2.4.2.3). Catalysed by pyrimidine-nucleoside phosphorylase: HYG85_23825; uridine phosphorylase: HYG85_10140, HYG85_14800.
  dTMP => Thymidine. dTMP + H2O <=> Thymidine + Orthophosphate (R01569, EC 3.1.3.5). Catalysed by 5'/3'-nucleotidase: surE; 5'-nucleotidase / UDP-sugar diphosphatase: HYG85_09860.
  Thymidine => dTMP. ATP + Thymidine <=> ADP + dTMP (R01567, EC 2.7.1.21). Catalysed by thymidine kinase: HYG85_10275.
  Thymidine <=> Thymine + 2-Deoxy-D-ribose 1-phosphate. Thymidine + Orthophosphate <=> Thymine + 2-Deoxy-D-ribose 1-phosphate (R01570, EC 2.4.2.2). Catalysed by pyrimidine-nucleoside phosphorylase: HYG85_23825.
  dTTP => dTMP. dTTP + H2O <=> dTMP + Diphosphate (R11323, EC 3.6.1.9, 3.6.1.-). Catalysed by nucleoside triphosphate diphosphatase: mazG (HYG85_11980); nucleoside triphosphate pyrophosphatase: maf (HYG85_22515).
  UTP => UMP. UTP + H2O <=> UMP + Diphosphate (R00662, EC 3.6.1.9, 3.6.1.-). Catalysed by nucleoside triphosphate diphosphatase: mazG; nucleoside triphosphate pyrophosphatase: maf.
  UTP => dUTP. UTP + Formate <=> dUTP + CO2 + H2O (R11635, EC 1.1.98.6). Catalysed by ribonucleoside-triphosphate reductase (formate): HYG85_16005.
  CTP => CMP. CTP + H2O <=> CMP + Diphosphate (R00515, EC 3.6.1.9, 3.6.1.-). Catalysed by nucleoside triphosphate diphosphatase: mazG; nucleoside triphosphate pyrophosphatase: maf.
  Cytosine <=> Cytidine. Cytidine + Orthophosphate <=> Cytosine + alpha-D-Ribose 1-phosphate (R02296, EC 2.4.2.2). Catalysed by pyrimidine-nucleoside phosphorylase: HYG85_23825.
  Cytidine => CMP. ATP + Cytidine <=> ADP + CMP (R00513, EC 2.7.1.213, 2.7.1.48). Catalysed by uridine kinase: HYG85_00735, udk; nucleoside kinase: HYG85_10135.
  CMP => Cytidine. CMP + H2O <=> Cytidine + Orthophosphate (R00511, EC 3.1.3.5). Catalysed by 5'/3'-nucleotidase: surE; 5'-nucleotidase / UDP-sugar diphosphatase: HYG85_09860.
  Cytidine => CMP. UTP + Cytidine <=> UDP + CMP (R00516). Catalysed by uridine kinase: HYG85_00735, udk.
  CMP <=> CDP. ATP + CMP <=> ADP + CDP (R00512, EC 2.7.4.25). Catalysed by CMP/dCMP kinase: HYG85_23705.
  dCMP => dUMP. dCMP + H2O <=> dUMP + Ammonia (R01663, EC 3.5.4.12). Catalysed by dCMP deaminase: HYG85_11575.
  dCMP => Deoxycytidine. dCMP + H2O <=> Deoxycytidine + Orthophosphate (R01664, EC 3.1.3.5). Catalysed by 5'/3'-nucleotidase: surE; 5'-nucleotidase / UDP-sugar diphosphatase: HYG85_09860.
  dCMP <=> dCDP. ATP + dCMP <=> ADP + dCDP (R01665, EC 2.7.4.25). Catalysed by CMP/dCMP kinase: HYG85_23705.
  Deoxycytidine => Deoxyuridine. Deoxycytidine + H2O <=> Deoxyuridine + Ammonia (R02485, EC 3.5.4.5). Catalysed by cytidine deaminase: HYG85_23450.
  dCTP => dUTP. dCTP + H2O <=> dUTP + Ammonia (R02325, EC 3.5.4.13). Catalysed by dCTP deaminase: HYG85_19970.
  Cytidine => CMP. GTP + Cytidine <=> GDP + CMP (R00517, EC 2.7.1.48). Catalysed by uridine kinase: HYG85_00735, udk.
  Cytidine => CMP. dATP + Cytidine <=> dADP + CMP (R01548). Catalysed by uridine kinase: HYG85_00735, udk.
  Cytidine => Uridine. Cytidine + H2O <=> Uridine + Ammonia (R01878, EC 3.5.4.5). Catalysed by cytidine deaminase: HYG85_23450.
  Cytidine => CMP. dGTP + Cytidine <=> dGDP + CMP (R02091). Catalysed by uridine kinase: HYG85_00735, udk.
  Cytidine => Cytosine. Cytidine + H2O <=> Cytosine + D-Ribose (R02137, EC 3.2.2.8). Catalysed by pyrimidine-specific ribonucleoside hydrolase: rihA.
  Cytidine => CMP. dCTP + Cytidine <=> dCDP + CMP (R02371). Catalysed by uridine kinase: HYG85_00735, udk.
  Cytidine => CMP. dUTP + Cytidine <=> dUDP + CMP (R02372). Catalysed by uridine kinase: HYG85_00735, udk.
  CTP => dCTP. CTP + Formate <=> dCTP + CO2 + H2O (R11636, EC 1.1.98.6). Catalysed by ribonucleoside-triphosphate reductase (formate): HYG85_16005.
  2',3'-Cyclic UMP => 3'-UMP. 2',3'-Cyclic UMP + H2O <=> 3'-UMP (R03538, EC 3.1.4.16). Catalysed by 2',3'-cyclic-nucleotide 2'-phosphodiesterase / 3'-nucleotidase: HYG85_02265.
  3'-UMP => Uridine. 3'-UMP + H2O <=> Uridine + Orthophosphate (R01877, EC 3.1.3.6). Catalysed by 2',3'-cyclic-nucleotide 2'-phosphodiesterase / 3'-nucleotidase: HYG85_02265; 5'/3'-nucleotidase: surE.
  2',3'-Cyclic CMP => 3'-CMP. 2',3'-Cyclic CMP + H2O <=> 3'-CMP (R03929, EC 3.1.4.16). Catalysed by 2',3'-cyclic-nucleotide 2'-phosphodiesterase / 3'-nucleotidase: HYG85_02265.
  3'-CMP => Cytidine. 3'-CMP + H2O <=> Cytidine + Orthophosphate (R02370, EC 3.1.3.6). Catalysed by 2',3'-cyclic-nucleotide 2'-phosphodiesterase / 3'-nucleotidase: HYG85_02265; 5'/3'-nucleotidase: surE.

[Modules complete in this genome]
  De novo pyrimidine biosynthesis, glutamine (+ PRPP) => UMP (M00051)
